A KEGG organism pathway
Organism: Streptomyces gardneri (Prokaryotes > Bacteria > Actinomycetota > Streptomyces)
Genes are placed on KEGG's reference pathway by orthology. The organism may not use every step.

Reaction sequence 1
(1) L-Aspartate => Iminoaspartate. L-Aspartate + Oxygen <=> Iminoaspartate + Hydrogen peroxide (R00481, EC 1.4.3.16). Catalysed by L-aspartate oxidase: H4W23_18185.
(2) Iminoaspartate => Quinolinate. Quinolinate + 2 H2O + Orthophosphate <=> Iminoaspartate + Glycerone phosphate (R04292, EC 2.5.1.72). Catalysed by quinolinate synthase: nadA (H4W23_10925).
(3) Quinolinate => Nicotinate D-ribonucleotide. Nicotinate D-ribonucleotide + Diphosphate + CO2 <=> Quinolinate + 5-Phospho-alpha-D-ribose 1-diphosphate (R03348, EC 2.4.2.19). Catalysed by nicotinate-nucleotide pyrophosphorylase (carboxylating): H4W23_18180.
(4) Nicotinate D-ribonucleotide <=> Deamino-NAD+. ATP + Nicotinate D-ribonucleotide <=> Diphosphate + Deamino-NAD+ (R03005, EC 2.7.7.1, 2.7.7.18). Catalysed by nicotinate-nucleotide adenylyltransferase: H4W23_13935; HTH-type transcriptional regulator, transcriptional repressor of NAD biosynthesis genes: H4W23_08900.
(5) Deamino-NAD+ => NAD+. ATP + Deamino-NAD+ + Ammonia <=> AMP + Diphosphate + NAD+ (R00189, EC 6.3.1.5). Catalysed by NAD+ synthase: nadE (H4W23_36470). Alternatively: ATP + Deamino-NAD+ + L-Glutamine + H2O <=> AMP + Diphosphate + NAD+ + L-Glutamate (R00257, EC 6.3.5.1). Catalysed by NAD+ synthase (glutamine-hydrolysing): H4W23_11350.

Further reactions
  Succinate semialdehyde => Succinate. Succinate semialdehyde + NAD+ + H2O <=> Succinate + NADH + H+ (R00713, EC 1.2.1.16). Catalysed by succinate-semialdehyde dehydrogenase / glutarate-semialdehyde dehydrogenase: H4W23_03955, H4W23_24620.
  Succinate semialdehyde => Succinate. Succinate semialdehyde + NADP+ + H2O <=> Succinate + NADPH + H+ (R00714, EC 1.2.1.16, 1.2.1.79). Catalysed by succinate-semialdehyde dehydrogenase / glutarate-semialdehyde dehydrogenase: H4W23_03955, H4W23_24620.
  Nicotinate D-ribonucleotide <=> Nicotinate. Nicotinate D-ribonucleotide + Diphosphate + ADP + Orthophosphate <=> Nicotinate + 5-Phospho-alpha-D-ribose 1-diphosphate + ATP + H2O + H+ (R01724, EC 6.3.4.21). Catalysed by nicotinate phosphoribosyltransferase: H4W23_34760, H4W23_04285, H4W23_15465.
  Nicotinate D-ribonucleotide => Nicotinate D-ribonucleoside. Nicotinate D-ribonucleotide + H2O <=> Nicotinate D-ribonucleoside + Orthophosphate (R03346, EC 3.1.3.5). Catalysed by 5'-nucleotidase: H4W23_21715; 5'-nucleotidase: H4W23_15130; 5'/3'-nucleotidase: H4W23_27120; 5'-nucleotidase / UDP-sugar diphosphatase: H4W23_34915.
  Nicotinate D-ribonucleoside <=> Nicotinate. Nicotinate D-ribonucleoside + Orthophosphate <=> Nicotinate + alpha-D-Ribose 1-phosphate + H+ (R02295, EC 2.4.2.1). Catalysed by purine-nucleoside phosphorylase: H4W23_25305.
  Deamino-NAD+ => Nicotinate D-ribonucleotide. Deamino-NAD+ + H2O <=> AMP + Nicotinate D-ribonucleotide (R03004, EC 3.6.1.22). Catalysed by NAD+ diphosphatase: nudC (H4W23_26660).
  Nicotinamide => Nicotinate. Nicotinamide + H2O <=> Nicotinate + Ammonia (R01268, EC 3.5.1.19). Catalysed by nicotinamidase/pyrazinamidase: H4W23_15470.
  NAD+ => Nicotinamide D-ribonucleotide. NAD+ + H2O <=> AMP + Nicotinamide D-ribonucleotide (R00103, EC 3.6.1.22). Catalysed by NAD+ diphosphatase: nudC.
  Nicotinamide D-ribonucleotide <=> NAD+. ATP + Nicotinamide D-ribonucleotide <=> Diphosphate + NAD+ (R00137, EC 2.7.7.1, 2.7.7.18). Catalysed by nicotinate-nucleotide adenylyltransferase: H4W23_13935; HTH-type transcriptional regulator, transcriptional repressor of NAD biosynthesis genes: H4W23_08900.
  NAD+ => NADP+. ATP + NAD+ <=> ADP + NADP+ (R00104, EC 2.7.1.23). Catalysed by NAD+ kinase: H4W23_08995.
  NAD+ => Nicotinamide. NAD+ + Histone N6-acetyl-L-lysine + H2O <=> Nicotinamide + Histone-L-lysine + O-Acetyl-ADP-ribose + H+ (R10633, EC 2.3.1.286). Catalysed by NAD-dependent protein deacetylase/lipoamidase: H4W23_31855.
  NAD+ => Nicotinamide. NAD+ + Protein N6-acetyl-L-lysine + H2O <=> Nicotinamide + Protein lysine + O-Acetyl-ADP-ribose + H+ (R10634, EC 2.3.1.286). Catalysed by NAD-dependent protein deacetylase/lipoamidase: H4W23_31855.
  NAD+ <=> NADP+. NADPH + NAD+ + H+ <=> NADP+ + NADH + H+ (R13176, EC 7.1.1.1). Catalysed by proton-translocating NAD(P)+ transhydrogenase subunit alpha: H4W23_33375; proton-translocating NAD(P)+ transhydrogenase subunit beta: pntB (H4W23_33380).
  Nicotinamide D-ribonucleotide => Nicotinate D-ribonucleotide. Nicotinamide D-ribonucleotide + H2O <=> Nicotinate D-ribonucleotide + Ammonia (R02322, EC 3.5.1.42). Catalysed by nicotinamide-nucleotide amidase: H4W23_29240.
  Nicotinamide D-ribonucleotide => Nicotinamide-beta-riboside. Nicotinamide D-ribonucleotide + H2O <=> Nicotinamide-beta-riboside + Orthophosphate (R02323, EC 3.1.3.5). Catalysed by 5'-nucleotidase: H4W23_21715; 5'-nucleotidase: H4W23_15130; 5'/3'-nucleotidase: H4W23_27120; 5'-nucleotidase / UDP-sugar diphosphatase: H4W23_34915.
  Nicotinamide-beta-riboside <=> Nicotinamide. Nicotinamide-beta-riboside + Orthophosphate <=> Nicotinamide + alpha-D-Ribose 1-phosphate (R02294, EC 2.4.2.1). Catalysed by purine-nucleoside phosphorylase: H4W23_25305.
  Nicotinamide-beta-riboside => Nicotinamide D-ribonucleotide. ATP + Nicotinamide-beta-riboside <=> ADP + Nicotinamide D-ribonucleotide (R02324, EC 2.7.1.22). Catalysed by HTH-type transcriptional regulator, transcriptional repressor of NAD biosynthesis genes: H4W23_08900.

The pathway described above: Nicotinate and nicotinamide metabolism - Streptomyces gardneri
KEGG pathway sgx00760
Class: Metabolism > Metabolism of cofactors and vitamins

Modules complete in this genome
  NAD biosynthesis, aspartate => quinolinate => NAD (M00115)
